A KEGG organism pathway
Organism: Rhizobium croatiense (Prokaryotes > Bacteria > Alphaproteobacteria > Rhizobium)
Derived from the reference map by orthology, which does not show that the pathway is active here.

## Reactions
L-Tyrosine <=> 3-(4-Hydroxyphenyl)pyruvate. L-Tyrosine + 2-Oxoglutarate <=> 3-(4-Hydroxyphenyl)pyruvate + L-Glutamate (R00734, EC 2.6.1.1, 2.6.1.9). Catalysed by aspartate aminotransferase: PYR68_13375; histidinol-phosphate aminotransferase: PYR68_05090, hisC (PYR68_17935), hisC (PYR68_19060).
Prephenate => 3-(4-Hydroxyphenyl)pyruvate. Prephenate + NAD+ <=> 3-(4-Hydroxyphenyl)pyruvate + CO2 + NADH + H+ (R01728, EC 1.3.1.12). Catalysed by cyclohexadieny/prephenate dehydrogenase: PYR68_17930.

This pathway is Novobiocin biosynthesis - Rhizobium croatiense.
KEGG pathway rct00401
Class: Metabolism > Biosynthesis of other secondary metabolites
